# Phosphonate and phosphinate metabolism - Bacteroides parvus
KEGG pathway bhum00440
Organism: Bacteroides parvus (Prokaryotes > Bacteria > Bacteroidota > Bacteroides)
Derived from the reference map by orthology, which does not show that the pathway is active here.
Class: Metabolism > Metabolism of other amino acids

Natural products containing carbon-phosphorous bonds, so-called C-P compounds, are derivatives of phosphonate and phosphinate with substitution of alkyl group for hydrogen of phosphorus-hydrogen bonds. C-P compounds have been found in many organisms, but only protists and bacteria, mostly Actinobacteria, have biosynthetic capacity. A common reaction in the biosynthetic pathway is C-P bond forming reaction from phosphoenolpyruvate (PEP) to phosphonopyruvate (PnPy) catalyzed by PEP phosphomutase. 2-Aminoethylphosphonate (AEP) is the most abundant C-P compound in the natural world. AEP derivatives include phosphonoprotein, phosphonoglycan, and phosphonolipid. Other known C-P compounds are bioactive substances used in medicine (antibiotics) and agriculture (herbicide) such as fosfomycin, FR-33289, rhizocticin, and bialaphos.

Reactions
- Phosphonoacetaldehyde => Acetaldehyde. Phosphonoacetaldehyde + H2O <=> Acetaldehyde + Orthophosphate (R00747, EC 3.11.1.1). Catalysed by phosphonoacetaldehyde hydrolase: JXR92_016265.
- alpha-D-Ribose 1,2-cyclic phosphate 5-phosphate => D-Ribose 1,5-bisphosphate. alpha-D-Ribose 1,2-cyclic phosphate 5-phosphate + H2O <=> D-Ribose 1,5-bisphosphate (R10205, EC 3.1.4.55). Catalysed by phosphoribosyl 1,2-cyclic phosphate phosphodiesterase: JXR92_014890.
- 2-Aminoethylphosphonate => Phosphonoacetaldehyde. 2-Aminoethylphosphonate + Pyruvate <=> Phosphonoacetaldehyde + L-Alanine (R04152, EC 2.6.1.37). Catalysed by 2-aminoethylphosphonate-pyruvate transaminase: JXR92_016260.

Compounds on the reference map, across all species
Pyruvate; Acetate; Glycine; Formate; Phosphoenolpyruvate; Acetaldehyde; D-Ribose 5-phosphate; D-Ribose 1,5-bisphosphate; Methane; 3-Phosphonopyruvate; Phosphonoacetaldehyde; 2-Aminoethylphosphonate; L-Phosphinothricin; 2-Amino-3-phosphonopropanoate; CMP-2-aminoethylphosphonate; CMP-N-trimethyl-2-aminoethylphosphonate; Diacylglyceryl-2-aminoethylphosphonate; Diacylglyceryl-N-trimethyl-2-aminoethylphosphonate; Lipophosphonoglycan; (2-Amino-1-hydroxyethyl)phosphonate; N-Monomethyl-2-aminoethylphosphonate; N-Dimethyl-2-aminoethylphosphonate; Ceramide 2-aminoethylphosphonate; Phosphonoacetate; Ciliatocholate; 1-Carboxyvinyl carboxyphosphonate; 3-(Hydrohydroxyphosphoryl)pyruvate; 2-Hydroxyethylphosphonate; Hydroxymethylphosphonate; Phosphonoformate; Bialaphos; N-Trimethyl-2-aminoethylphosphonate; Rhizocticin B; 2-Oxo-4-phosphonobutanoate; FR 900098; Formylphosphonate; Rhizocticin A; Phosphonoformyl-CMP; 2-Phosphinomethylmalate; Deamino-alpha-keto-demethylphosphinothricin; N-Acetyldemethylphosphinothricin; N-Acetyldemethylphosphinothricin tripeptide; N-Acetylbialaphos; N-Acetylphosphinothricin; Rhizocticin C; Rhizocticin D; Demethylphosphinothricin; Methylphosphonate; alpha-D-Ribose 1-methylphosphonate 5-triphosphate; alpha-D-Ribose 1-methylphosphonate 5-phosphate; alpha-D-Ribose 1,2-cyclic phosphate 5-phosphate; D-Ribose 2,5-bisphosphate; 3-Phosphinomethylmalate; 2-Acetamidoethylphosphonate; N-Ethylacetamide; (R)-2-(Phosphonomethyl)malate; (1R)-(2-Amino-1-hydroxyethyl)phosphonate

Related pathways
- Glycolysis / Gluconeogenesis; Pentose phosphate pathway; Glycine, serine and threonine metabolism
